Organism: Daucus carota
Source: MapMan bin assignment (PLAZA 5.0)

Genes assigned to this bin (1):
- DCAR_032431

MapMan bin: Cellular respiration > oxidative phosphorylation > cytochrome c > CCM cytochrome c maturation system (system I) > apocytochrome-heme assembly complex > component CcmFc
Identifier: 2.4.4.2.3.1
Parent bin: Cellular respiration > oxidative phosphorylation > cytochrome c > CCM cytochrome c maturation system (system I) > apocytochrome-heme assembly complex
